Amino sugar and nucleotide sugar metabolism - Thalassotalea psychrophila
KEGG pathway tpsy00520
Organism: Thalassotalea psychrophila (Prokaryotes > Bacteria > other Gammaproteobacteria > Thalassotalea)
Genes are placed on KEGG's reference pathway by orthology. The organism may not use every step.
Only part of this genome's gene assignments is listed here.
Class: Metabolism > Glycan biosynthesis and metabolism

## UDP-MurNAc biosynthesis, Fru-6P => UDP-MurNAc (module M00995, complete in this genome)
Step 1: D-Fructose 6-phosphate => D-Glucosamine 6-phosphate. L-Glutamine + D-Fructose 6-phosphate <=> L-Glutamate + D-Glucosamine 6-phosphate (R00768, EC 2.6.1.16). Catalysed by glutamine---fructose-6-phosphate transaminase (isomerizing): glmS (RGQ13_00435), RGQ13_13090.
Step 2: D-Glucosamine 6-phosphate <=> alpha-D-Glucosamine 1-phosphate. alpha-D-Glucosamine 1-phosphate <=> D-Glucosamine 6-phosphate (R02060, EC 5.4.2.10). Catalysed by phosphoglucosamine mutase: glmM (RGQ13_12340).
Step 3: alpha-D-Glucosamine 1-phosphate => N-Acetyl-alpha-D-glucosamine 1-phosphate. Acetyl-CoA + alpha-D-Glucosamine 1-phosphate <=> CoA + N-Acetyl-alpha-D-glucosamine 1-phosphate (R05332, EC 2.3.1.157). Catalysed by bifunctional UDP-N-acetylglucosamine pyrophosphorylase / glucosamine-1-phosphate N-acetyltransferase: glmU (RGQ13_19975).
Step 4: N-Acetyl-alpha-D-glucosamine 1-phosphate => UDP-N-acetyl-alpha-D-glucosamine. UTP + N-Acetyl-alpha-D-glucosamine 1-phosphate <=> Diphosphate + UDP-N-acetyl-alpha-D-glucosamine (R00416, EC 2.7.7.23). Catalysed by bifunctional UDP-N-acetylglucosamine pyrophosphorylase / glucosamine-1-phosphate N-acetyltransferase: glmU.
Step 5: UDP-N-acetyl-alpha-D-glucosamine => UDP-N-acetyl-3-(1-carboxyvinyl)-D-glucosamine. Phosphoenolpyruvate + UDP-N-acetyl-alpha-D-glucosamine <=> UDP-N-acetyl-3-(1-carboxyvinyl)-D-glucosamine + Orthophosphate (R00660, EC 2.5.1.7). Catalysed by UDP-N-acetylglucosamine 1-carboxyvinyltransferase: murA (RGQ13_02880).
Step 6: UDP-N-acetyl-3-(1-carboxyvinyl)-D-glucosamine => UDP-N-acetylmuramate. UDP-N-acetylmuramate + NAD+ <=> UDP-N-acetyl-3-(1-carboxyvinyl)-D-glucosamine + NADH + H+ (R03191, EC 1.3.1.98). Catalysed by UDP-N-acetylmuramate dehydrogenase: murB (RGQ13_17545). Alternatively: UDP-N-acetylmuramate + NADP+ <=> UDP-N-acetyl-3-(1-carboxyvinyl)-D-glucosamine + NADPH + H+ (R03192, EC 1.3.1.98). Catalysed by UDP-N-acetylmuramate dehydrogenase: murB.

## UDP-MurNAc biosynthesis, anhMurNAc => UDP-MurNAc (module M00996, complete in this genome)
Step 1: 1,6-Anhydro-N-acetyl-beta-muramate => N-Acetylmuramic acid 6-phosphate. ATP + 1,6-Anhydro-N-acetyl-beta-muramate + H2O <=> ADP + N-Acetylmuramic acid 6-phosphate (R12755, EC 2.7.1.170). Catalysed by anhydro-N-acetylmuramic acid kinase: RGQ13_16315.
Step 2: N-Acetylmuramic acid 6-phosphate => N-Acetylmuramate. N-Acetylmuramic acid 6-phosphate + H2O <=> N-Acetylmuramate + Orthophosphate (R11785, EC 3.1.3.105). Catalysed by N-acetyl-D-muramate 6-phosphate phosphatase: RGQ13_12095.
Step 3: N-Acetylmuramate => N-Acetylmuramic acid alpha-1-phosphate. N-Acetylmuramate + ATP <=> N-Acetylmuramic acid alpha-1-phosphate + ADP (R11024, EC 2.7.1.221). Catalysed by N-acetylmuramate 1-kinase: RGQ13_16025.
Step 4: N-Acetylmuramic acid alpha-1-phosphate => UDP-N-acetylmuramate. N-Acetylmuramic acid alpha-1-phosphate + UTP <=> UDP-N-acetylmuramate + Diphosphate (R11025, EC 2.7.7.99). Catalysed by N-acetyl-alpha-D-muramate 1-phosphate uridylyltransferase: RGQ13_16020.

## UDP-Glc biosynthesis, Glc => UDP-Glc (module M00549, complete in this genome)
Step 1: alpha-D-Glucose => alpha-D-Glucose 6-phosphate. ATP + alpha-D-Glucose <=> ADP + alpha-D-Glucose 6-phosphate (R01786, EC 2.7.1.2). Catalysed by glucokinase: RGQ13_10005.
Step 2: alpha-D-Glucose 6-phosphate <=> D-Glucose 1-phosphate. D-Glucose 1-phosphate <=> alpha-D-Glucose 6-phosphate (R00959, EC 5.4.2.2). Catalysed by phosphoglucomutase: pgm (RGQ13_11145).
Step 3: D-Glucose 1-phosphate <=> UDP-glucose. UTP + D-Glucose 1-phosphate <=> Diphosphate + UDP-glucose (R00289, EC 2.7.7.9). Catalysed by UTP--glucose-1-phosphate uridylyltransferase: galU (RGQ13_05950).

## UDP-Gal biosynthesis, Gal => UDP-Gal (module M00554, complete in this genome)
Step 1: alpha-D-Galactose => alpha-D-Galactose 1-phosphate. ATP + alpha-D-Galactose <=> ADP + alpha-D-Galactose 1-phosphate (R01092, EC 2.7.1.6). Catalysed by galactokinase: galK (RGQ13_16910).
Step 2: alpha-D-Galactose 1-phosphate <=> UDP-alpha-D-galactose. UDP-glucose + alpha-D-Galactose 1-phosphate <=> D-Glucose 1-phosphate + UDP-alpha-D-galactose (R00955, EC 2.7.7.12). Catalysed by UDPglucose--hexose-1-phosphate uridylyltransferase: RGQ13_16915.

## UDP-GlcA/GalA biosynthesis, UDP-Glc => UDP-GlcA => UDP-GalA (module M00999, complete in this genome)
Step 1: UDP-glucose => UDP-glucuronate. UDP-glucose + H2O + 2 NAD+ <=> UDP-glucuronate + 2 NADH + 2 H+ (R00286, EC 1.1.1.22). Catalysed by UDPglucose 6-dehydrogenase: RGQ13_13670.
Step 2: UDP-glucuronate <=> UDP-D-galacturonate (R01385, EC 5.1.3.6). Catalysed by UDP-glucuronate 4-epimerase: RGQ13_05935.

## GDP-Man biosynthesis, Man => GDP-Man (module M01015, partly present)
Step 1: D-Mannose => D-Mannose 6-phosphate. Reaction R01326.
Step 2: D-Mannose 6-phosphate <=> D-Mannose 1-phosphate (R01818, EC 5.4.2.8). Catalysed by phosphomannomutase: RGQ13_13705.
Step 3: D-Mannose 1-phosphate <=> GDP-mannose. GTP + D-Mannose 1-phosphate <=> Diphosphate + GDP-mannose (R00885, EC 2.7.7.13). Catalysed by mannose-1-phosphate guanylyltransferase: RGQ13_13710.

## Further reactions
- UDP-glucose <=> UDP-alpha-D-galactose (R00291, EC 5.1.3.2). Catalysed by UDP-glucose 4-epimerase: galE (RGQ13_14270), galE (RGQ13_16900).
- N-Acetyl-D-glucosamine 6-phosphate => D-Glucosamine 6-phosphate. N-Acetyl-D-glucosamine 6-phosphate + H2O <=> D-Glucosamine 6-phosphate + Acetate (R02059, EC 3.5.1.25). Catalysed by N-acetylglucosamine-6-phosphate deacetylase: nagA (RGQ13_13085).
- N-Acetyl-D-glucosamine => N-Acetyl-alpha-D-glucosamine 1-phosphate. N-Acetyl-D-glucosamine + ATP <=> N-Acetyl-alpha-D-glucosamine 1-phosphate + ADP (R08968, EC 2.7.1.162, 2.7.1.-). Catalysed by N-acetylmuramate 1-kinase: RGQ13_16025.
- D-Glucosamine => D-Glucosamine 6-phosphate. ATP + D-Glucosamine <=> ADP + D-Glucosamine 6-phosphate (R01961, EC 2.7.1.8). Catalysed by glucosamine kinase: RGQ13_13095.
- Chitobiose => N-Acetyl-D-glucosamine. Chitobiose + H2O <=> 2 N-Acetyl-D-glucosamine (R00022, EC 3.2.1.52). Catalysed by beta-N-acetylhexosaminidase: nagZ (RGQ13_06590); hexosaminidase: RGQ13_13100.
- alpha-D-Glucose 6-phosphate <=> beta-D-Fructose 6-phosphate (R02740, EC 5.3.1.9). Catalysed by glucose-6-phosphate isomerase: pgi (RGQ13_02980), pgi (RGQ13_13130), pgi (RGQ13_14265).
- alpha-D-Glucose 6-phosphate <=> D-Fructose 6-phosphate (R13199, EC 5.3.1.9). Catalysed by glucose-6-phosphate isomerase: pgi.
- D-Glucose 1-phosphate => dTDP-glucose. dTTP + D-Glucose 1-phosphate <=> Diphosphate + dTDP-glucose (R02328, EC 2.7.7.24). Catalysed by glucose-1-phosphate thymidylyltransferase: rfbA (RGQ13_14420).

## Modules complete in this genome
- UDP-Glc biosynthesis, Glc => UDP-Glc (M00549)
- UDP-Gal biosynthesis, Gal => UDP-Gal (M00554)
- UDP-GlcNAc biosynthesis, prokaryotes, Fru-6P => UDP-GlcNAc (M00909)
- UDP-MurNAc biosynthesis, Fru-6P => UDP-MurNAc (M00995)
- UDP-GlcA/GalA biosynthesis, UDP-Glc => UDP-GlcA => UDP-GalA (M00999)
- UDP-MurNAc biosynthesis, anhMurNAc => UDP-MurNAc (M00996)
